Gut microbiome atlas model msp_1021: Taurine and hypotaurine metabolism
Organism: Clostridia bacterium CIM:MAG 232 (metagenomic species pangenome msp_1021)
3 reactions.
The model file names no subsystems; reactions are grouped by the subsystem or pathway that their identifiers have in BiGG, VMH, KEGG or MetaCyc, so a group may be only a fragment of its pathway.

1. Acetyl-CoA:orthophosphate acetyltransferase (rxn00173), EC 2.3.1.8
   Phosphate + Acetyl-CoA + H+ ⇌ CoA + Acetylphosphate  (cytosol)

2. ATP:acetate phosphotransferase (rxn00225), EC 2.7.2.1, 2.7.2.15
   ADP + Acetylphosphate → ATP + Acetate + H+  (cytosol)

3. rxn01758
   H2O + NAD + 3-Sulfinoalanine → NADH + H+ + L-Cysteate  (cytosol)